# Styrene degradation - Klebsiella michiganensis E718
KEGG pathway koe00643
Organism: Klebsiella michiganensis E718 (Prokaryotes > Bacteria > Enterobacteria > Klebsiella)
Derived from the reference map by orthology, which does not show that the pathway is active here.
Class: Metabolism > Xenobiotics biodegradation and metabolism

## Reactions
- 4-Maleylacetoacetate <=> 4-Fumarylacetoacetate (R03181, EC 5.2.1.2). Catalysed by maleylacetoacetate isomerase: A225_4036.
- Lactoyl-CoA => (S)-Lactate. Lactoyl-CoA + Acetate <=> (S)-Lactate + Acetyl-CoA (R05508, EC 2.8.3.1). Catalysed by propionate CoA-transferase: A225_4872.
- Acrylonitrile => Acrylamide. Acrylamide <=> Acrylonitrile + H2O (R05379, EC 4.2.1.84). Catalysed by nitrile hydratase subunit alpha: A225_2967; nitrile hydratase subunit beta: A225_2966.
- Acrylamide => Acrylic acid. Acrylic acid + Ammonia <=> Acrylamide + H2O (R05551, EC 3.5.1.4). Catalysed by amidase: A225_0673, A225_1563, A225_2968.
- Phenylacetaldehyde => Phenylacetic acid. Phenylacetaldehyde + NAD+ + H2O <=> Phenylacetic acid + NADH + H+ (R02536, EC 1.2.1.39). Catalysed by phenylacetaldehyde dehydrogenase: A225_2711.
- Phenylacetonitrile => 2-Phenylacetamide. Phenylacetonitrile + H2O <=> 2-Phenylacetamide (R07854, EC 4.2.1.84). Catalysed by nitrile hydratase subunit alpha: A225_2967; nitrile hydratase subunit beta: A225_2966.
- 2-Phenylacetamide => Phenylacetic acid. 2-Phenylacetamide + H2O <=> Phenylacetic acid + Ammonia (R02540, EC 3.5.1.4). Catalysed by amidase: A225_0673, A225_1563, A225_2968.

## Compounds on the reference map, across all species
Fumarate; Acetoacetate; (S)-Lactate; Acrylic acid; Homogentisate; 2-Hydroxy-2,4-pentadienoate; Phenylacetaldehyde; Lactoyl-CoA; Propenoyl-CoA; 4-Maleylacetoacetate; 4-Fumarylacetoacetate; Acrylamide; Acrylonitrile; 2-Phenylacetamide; 3-Hydroxyphenylacetate; 2-Hydroxyphenylacetate; Styrene; Styrene-cis-2,3-dihydrodiol; 3-Vinylcatechol; Phenylacetic acid; 2-Hydroxy-6-oxoocta-2,4,7-trienoate; Phenylacetonitrile; (Z)-Phenylacetaldehyde oxime; (S)-2-Phenyloxirane

## Related pathways
- Citrate cycle (TCA cycle); Phenylalanine metabolism; Benzoate degradation; Pyruvate metabolism; Propanoate metabolism
